Organism: Panthera leo. Proteins placed by automatic annotation (unreviewed entries).

Sub-pathway: sn-glycerol 3-phosphate from glycerol
Step 1 of 1: glycerol kinase (EC 2.7.1.30). Genes: GK5 (A0A8C8XJU2)
  glycerol + ATP = sn-glycerol 3-phosphate + ADP + H(+) [RHEA:21644]

Not placed at a step:
Other members. Genes: ENSPLOG00000013882.1 (A0A8C8XH57), LOC122220189 (A0A8C8XWS2), ENSPLOG00000020378.1 (A0A8C8Y8D4)

Pathway: glycerol degradation via glycerol kinase pathway (polyol metabolism) in Panthera leo.
